Photosynthesis > photophosphorylation > photosystem I > assembly and maintenance > assembly factor (Y3IP1)
Helianthus annuus, MapMan bin assignment (PLAZA 5.0)

Identifier: 1.1.4.3.6
Parent bin: Photosynthesis > photophosphorylation > photosystem I > assembly and maintenance

Genes assigned to this bin (1):
- HanXRQChr09g0257721
